One subsystem of EMBL GEMs Jatrophihabitans endophyticus DSM 45627, a genome-scale metabolic model of Jatrophihabitans endophyticus DSM 45627: 3 reactions and 3 genes.
The model file names no subsystems; reactions are grouped by the subsystem or pathway that their identifiers have in BiGG, VMH, KEGG or MetaCyc, so a group may be only a fragment of its pathway.

1. D Fructose 1 phosphate D glyceraldehyde 3 phosphate lyase, EC 4.1.2.13
   D-Fructose 1-phosphate <-> Dihydroxyacetone phosphate + D-Glyceraldehyde  (cytosol)
   Genes: WP_073392076.1

2. Mannose 1 phosphate guanylyltransferase, EC 2.7.7.13
   GTP + H+ + D-Mannose 1-phosphate -> GDP-D-mannose + Diphosphate  (cytosol)
   Genes: WP_073391759.1

3. D sorbitol dehydrogenase  D fructose producing, EC 1.1.1.15
   Nicotinamide adenine dinucleotide + D-Sorbitol -> D-Fructose + H+ + Nicotinamide adenine dinucleotide - reduced  (cytosol)
   Genes: WP_073388168.1

Subsystem: Fructose and mannose metabolism